Target: FNDC3A
Organism: Homo sapiens
Evidence: text mining, prediction, high-throughput screens or automatic expansion of pathway diagrams; not curated as such by hand
Identifier: Q9Y2H6
Protein name: Fibronectin type-III domain-containing protein 3A

Text-mined or predicted regulation:
- Transcription factors without a cited paper, each regulates transcription of FNDC3A: CEBPA, CTCF, E2F1, E2F4, ESR1, ETS1, FOS, FOXA1, GATA2, GATA3, HNF4A, PRDM14, SPI1, STAT1, TAL1, TFAP2C [PAZAR, DoRothEA confidence D]; CXXC4, KMT2A, SOX11, SP4, STAT5B, ZNF274, ZNF639 [ReMap, DoRothEA confidence D]; EGR1 [HOCOMOCO, PAZAR, DoRothEA confidence C]; MITF [HOCOMOCO, JASPAR, PAZAR, DoRothEA confidence C]; NFE2, USF1, USF2 [ENCODE-proximal]; SOX2 [JASPAR, PAZAR, DoRothEA confidence C]